MapMan bin: Chromatin organisation > DNA methylation > RNA-directed DNA methylation (RdDM) pathway > siRNA-integrating factor (AGO)
Species: Glycine max
Database: MapMan bin assignment (PLAZA 5.0)
Identifier: 12.5.1.13
Parent bin: Chromatin organisation > DNA methylation > RNA-directed DNA methylation (RdDM) pathway

Genes assigned to this bin (5):
- LOC100792105 (protein argonaute 4)
- LOC100778875 (protein argonaute 6)
- LOC100779439 (protein argonaute 4)
- LOC100812218 (protein argonaute 4B)
- LOC100820376 (protein argonaute 4)
